A KEGG organism pathway
Organism: Prauserella marina (Prokaryotes > Bacteria > Actinomycetota > Prauserella)
Genes are placed on KEGG's reference pathway by orthology. The organism may not use every step.

## Reaction sequence 1 (genes listed for only part of it)
1. Acetyl-CoA + Oxaloacetate <=> Citrate. Citrate + CoA <=> Acetyl-CoA + H2O + Oxaloacetate (R00351, EC 2.3.3.1, 2.3.3.5). Catalysed by citrate synthase: BAY61_27740, BAY61_27795; 2-methylcitrate synthase: BAY61_18610.
2. Citrate <=> cis-Aconitate. Citrate <=> cis-Aconitate + H2O (R01325, EC 4.2.1.3). Catalysed by aconitate hydratase A / 2-methylisocitrate dehydratase: BAY61_17150.
3. cis-Aconitate <=> Isocitrate. Isocitrate <=> cis-Aconitate + H2O (R01900, EC 4.2.1.3). Catalysed by aconitate hydratase A / 2-methylisocitrate dehydratase: BAY61_17150.
4. Isocitrate => Glyoxylate. Isocitrate <=> Succinate + Glyoxylate (R00479, EC 4.1.3.1). Catalysed by isocitrate/methylisocitrate lyase: BAY61_24115.
5. Acetyl-CoA + Glyoxylate => (S)-Malate. (S)-Malate + CoA <=> Acetyl-CoA + H2O + Glyoxylate (R00472, EC 2.3.3.9). Catalysed by malate synthase: BAY61_06730, BAY61_24110. Alternatively: L-Malyl-CoA <=> Acetyl-CoA + Glyoxylate (R00473, EC 4.1.3.24). Catalysed by malyl-CoA/(S)-citramalyl-CoA lyase: BAY61_00315. Then: L-Malyl-CoA + H2O <=> (S)-Malate + CoA (R10612). No gene is listed for this reaction.
6. (S)-Malate <=> Oxaloacetate. (S)-Malate + NAD+ <=> Oxaloacetate + NADH + H+ (R00342, EC 1.1.1.37). Catalysed by malate dehydrogenase: BAY61_10475, BAY61_15355.

## Reaction sequence 2
1. Propanoyl-CoA => (S)-Methylmalonyl-CoA. ATP + Propanoyl-CoA + HCO3- <=> ADP + Orthophosphate + (S)-Methylmalonyl-CoA (R01859, EC 6.4.1.3). Catalysed by acetyl-CoA/propionyl-CoA/long-chain acyl-CoA carboxylase, biotin carboxylase, biotin carboxyl carrier protein: BAY61_03715; acetyl-CoA/propionyl-CoA carboxylase carboxyl transferase subunit: BAY61_07305; propionyl-CoA/long-chain acyl-CoA carboxylase carboxyl transferase subunit: BAY61_03770; acyl-CoA carboxylase epsilon subunit: BAY61_03765.
2. (S)-Methylmalonyl-CoA => (R)-Methylmalonyl-CoA. (R)-Methylmalonyl-CoA <=> (S)-Methylmalonyl-CoA (R02765, EC 5.1.99.1). Catalysed by methylmalonyl-CoA/ethylmalonyl-CoA epimerase: BAY61_24420, BAY61_24640, BAY61_24655, BAY61_24680.
3. (R)-Methylmalonyl-CoA <=> Succinyl-CoA (R00833, EC 5.4.99.2). Catalysed by methylmalonyl-CoA mutase: BAY61_03625, BAY61_03630.

## Reaction sequence 3 (genes listed for only part of it)
1. D-Ribulose 1,5-bisphosphate => 2-Phosphoglycolate + 3-Phospho-D-glycerate. Reaction R03140. No gene is listed for this step.
2. 2-Phosphoglycolate => Glycolate. 2-Phosphoglycolate + H2O <=> Glycolate + Orthophosphate (R01334, EC 3.1.3.18). Catalysed by phosphoglycolate phosphatase: BAY61_27970.
3. Glycolate + Oxygen <=> Glyoxylate + Hydrogen peroxide (R00475, EC 1.1.3.15). Catalysed by glycolate dehydrogenase FAD-linked subunit: BAY61_01585, BAY61_22875, BAY61_25750, BAY61_30785; glycolate dehydrogenase FAD-binding subunit: BAY61_01580; glycolate dehydrogenase iron-sulfur subunit: BAY61_01575, BAY61_22870.
4. Hydrogen peroxide => Oxygen. 2 Hydrogen peroxide <=> Oxygen + 2 H2O (R00009, EC 1.11.1.6). Catalysed by catalase: BAY61_16735, BAY61_29335.
5. From the product of step 3: Glyoxylate + L-Glutamate => 2-Oxoglutarate + Glycine. Glycine + 2-Oxoglutarate <=> Glyoxylate + L-Glutamate (R00372, EC 2.6.1.44, 2.6.1.-). Catalysed by alanine-glyoxylate transaminase / serine-glyoxylate transaminase / serine-pyruvate transaminase: BAY61_17625; 2-aminoadipate transaminase: BAY61_31670.
* Alternative to step 5: Glyoxylate => Glycine. L-Alanine + Glyoxylate <=> Pyruvate + Glycine (R00369, EC 2.6.1.44, 2.6.1.-). Catalysed by alanine-glyoxylate transaminase / serine-glyoxylate transaminase / serine-pyruvate transaminase: BAY61_17625; 2-aminoadipate transaminase: BAY61_31670.
6. Glycine => L-Serine. 5,10-Methylenetetrahydrofolate + Glycine + H2O <=> Tetrahydrofolate + L-Serine (R00945, EC 2.1.2.1). Catalysed by glycine hydroxymethyltransferase: BAY61_09280, glyA (BAY61_29000).
7. L-Serine + Glyoxylate <=> Hydroxypyruvate + Glycine (R00588, EC 2.6.1.45). Catalysed by alanine-glyoxylate transaminase / serine-glyoxylate transaminase / serine-pyruvate transaminase: BAY61_17625.
8. Hydroxypyruvate => D-Glycerate. D-Glycerate + NAD+ <=> Hydroxypyruvate + NADH + H+ (R01388, EC 1.1.1.26). Catalysed by glyoxylate reductase: BAY61_09120, BAY61_22625.
9. D-Glycerate => 3-Phospho-D-glycerate. Reaction R01514. No gene is listed for this step.
10. From the product of step 7: Glycine => Ammonia. Glycine + Tetrahydrofolate + NAD+ <=> 5,10-Methylenetetrahydrofolate + Ammonia + CO2 + NADH + H+ (R01221, EC 1.4.1.27). Catalysed by glycine cleavage system P protein (glycine dehydrogenase): BAY61_09265; dihydrolipoyl dehydrogenase: BAY61_07460, BAY61_08135, BAY61_14600; glycine cleavage system T protein (aminomethyltransferase): BAY61_09270; glycine cleavage system H protein: BAY61_09275, BAY61_17270.

## Reaction sequence 4 (genes listed for only part of it)
1. Oxaloacetate + Acetyl-CoA <=> Citrate. Reaction R00351 (BAY61_27740, BAY61_27795, BAY61_18610), as in step 1 of reaction sequence 1.
2. Citrate <=> cis-Aconitate. Reaction R01325 (BAY61_17150), as in step 2 of reaction sequence 1.
3. cis-Aconitate <=> Isocitrate. Reaction R01900 (BAY61_17150), as in step 3 of reaction sequence 1.
4. Isocitrate => Oxalosuccinate. Isocitrate + NADP+ <=> Oxalosuccinate + NADPH + H+ (R01899, EC 1.1.1.42). Catalysed by isocitrate dehydrogenase: BAY61_03335.
5. Oxalosuccinate => 2-Oxoglutarate. Oxalosuccinate <=> 2-Oxoglutarate + CO2 (R00268, EC 1.1.1.42). Catalysed by isocitrate dehydrogenase: BAY61_03335.
6. 2-Oxoglutarate => L-Glutamate. L-Glutamate + NADP+ + H2O <=> 2-Oxoglutarate + Ammonia + NADPH + H+ (R00248, EC 1.4.1.3). Catalysed by glutamate dehydrogenase (NAD(P)+): BAY61_18985.
7. L-Glutamate => L-threo-3-Methylaspartate. L-threo-3-Methylaspartate <=> L-Glutamate (R00262, EC 5.4.99.1). Catalysed by methylaspartate mutase sigma subunit: BAY61_17740; methylaspartate mutase epsilon subunit: BAY61_17735.
8. L-threo-3-Methylaspartate => Mesaconate. Reaction R03696. No gene is listed for this step.
9. Mesaconate => 2-Methylfumaryl-CoA. Reaction R10904. No gene is listed for this step.
10. 2-Methylfumaryl-CoA => L-erythro-3-Methylmalyl-CoA. Reaction R05076. No gene is listed for this step.
11. L-erythro-3-Methylmalyl-CoA => Glyoxylate. Propanoyl-CoA + Glyoxylate <=> L-erythro-3-Methylmalyl-CoA (R00934, EC 4.1.3.24). Catalysed by malyl-CoA/(S)-citramalyl-CoA lyase: BAY61_00315.
12. Glyoxylate + Acetyl-CoA <=> L-Malyl-CoA. Reaction R00473 (BAY61_00315), as in step 5 of reaction sequence 1.
13. L-Malyl-CoA => (S)-Malate. Reaction R10612. No gene is listed for this step.
14. (S)-Malate <=> Oxaloacetate. Reaction R00342 (BAY61_10475, BAY61_15355), as in step 6 of reaction sequence 1.

## Further reactions
* Acetyl-CoA => Acetoacetyl-CoA. 2 Acetyl-CoA <=> CoA + Acetoacetyl-CoA (R00238, EC 2.3.1.9). Catalysed by acetyl-CoA C-acetyltransferase: BAY61_11005, BAY61_13230, BAY61_15185, BAY61_16040, BAY61_16095, BAY61_16115, BAY61_16230, BAY61_17775, BAY61_18485, BAY61_19430, BAY61_24415, BAY61_25780, BAY61_26720, BAY61_31125, BAY61_31225.
* (2S)-Ethylmalonyl-CoA <=> (2R)-Ethylmalonyl-CoA (R09979, EC 5.1.99.1). Catalysed by methylmalonyl-CoA/ethylmalonyl-CoA epimerase: BAY61_24420, BAY61_24640, BAY61_24655, BAY61_24680.
* (2R)-Ethylmalonyl-CoA <=> (2S)-Methylsuccinyl-CoA (R09292, EC 5.4.99.63). Catalysed by ethylmalonyl-CoA mutase: BAY61_25430.
* Glyoxylate => 2-Hydroxy-3-oxopropanoate. 2 Glyoxylate <=> 2-Hydroxy-3-oxopropanoate + CO2 (R00013, EC 4.1.1.47). Catalysed by tartronate-semialdehyde synthase: BAY61_06820.
* Formate <=> CO2. Formate + NAD+ <=> H+ + CO2 + NADH (R00519, EC 1.17.1.9). Catalysed by formate dehydrogenase: BAY61_14930; formate dehydrogenase major subunit: BAY61_14980, BAY61_29800; formate dehydrogenase iron-sulfur subunit: BAY61_14985, BAY61_29795; formate dehydrogenase subunit delta: BAY61_29805; formate dehydrogenase subunit gamma: BAY61_29790.
* Formyl-CoA => Oxalyl-CoA + Formate. Formyl-CoA + Oxalate <=> Formate + Oxalyl-CoA (R07290, EC 2.8.3.16). Catalysed by formyl-CoA transferase: BAY61_23615.
* 2-Oxoglutarate + Glyoxylate => 2-Hydroxy-3-oxoadipate. 2-Hydroxy-3-oxoadipate + CO2 <=> 2-Oxoglutarate + Glyoxylate (R00474, EC 2.2.1.5). Catalysed by multifunctional 2-oxoglutarate metabolism enzyme: kgd (BAY61_25980).
* Glycolate => Glyoxylate. Glycolate + Acceptor <=> Glyoxylate + Reduced acceptor (R00476, EC 1.1.99.14). Catalysed by glycolate dehydrogenase FAD-linked subunit: BAY61_01585, BAY61_22875, BAY61_25750, BAY61_30785; glycolate dehydrogenase FAD-binding subunit: BAY61_01580; glycolate dehydrogenase iron-sulfur subunit: BAY61_01575, BAY61_22870.
* Glycolate <=> Glyoxylate. Glycolate + NAD+ <=> Glyoxylate + NADH + H+ (R00717, EC 1.1.1.26). Catalysed by glyoxylate reductase: BAY61_09120, BAY61_22625.
* L-Glutamate => L-Glutamine. ATP + L-Glutamate + Ammonia <=> ADP + Orthophosphate + L-Glutamine (R00253, EC 6.3.1.2). Catalysed by glutamine synthetase: BAY61_04650, BAY61_04685, BAY61_09245, BAY61_11135.
* Hydroxypyruvate <=> 2-Hydroxy-3-oxopropanoate (R01394, EC 5.3.1.22). Catalysed by hydroxypyruvate isomerase: BAY61_06830.
* D-Glycerate <=> 2-Hydroxy-3-oxopropanoate. D-Glycerate + NAD+ <=> 2-Hydroxy-3-oxopropanoate + NADH + H+ (R01745, EC 1.1.1.60). Catalysed by 2-hydroxy-3-oxopropionate reductase: BAY61_06825.
* D-Glycerate <=> 2-Hydroxy-3-oxopropanoate. D-Glycerate + NADP+ <=> 2-Hydroxy-3-oxopropanoate + NADPH + H+ (R01747, EC 1.1.1.60). Catalysed by 2-hydroxy-3-oxopropionate reductase: BAY61_06825.
* D-Glycerate => 2-Phospho-D-glycerate. D-Glycerate + ATP <=> 2-Phospho-D-glycerate + ADP (R08572, EC 2.7.1.165). Catalysed by glycerate 2-kinase: BAY61_09115.
* Acetate => Acetyl-CoA. ATP + Acetate + CoA <=> AMP + Diphosphate + Acetyl-CoA (R00235, EC 6.2.1.1). Catalysed by acetyl-CoA synthetase: BAY61_21925, BAY61_29150.
* 4-Hydroxy-2-oxoglutarate <=> Pyruvate + Glyoxylate (R00470, EC 4.1.3.42). Catalysed by 2-dehydro-3-deoxyphosphogluconate aldolase / (4S)-4-hydroxy-2-oxoglutarate aldolase: BAY61_13510, BAY61_16485, BAY61_18855, BAY61_23730.
* N-Formylderivatives => Formate. 10-Formyltetrahydrofolate + H2O <=> Formate + Tetrahydrofolate (R00944, EC 3.5.1.10). Catalysed by formyltetrahydrofolate deformylase: BAY61_01830.
* meso-Tartaric acid <=> 2-Hydroxy-3-oxosuccinate. meso-Tartaric acid + NAD+ <=> 2-Hydroxy-3-oxosuccinate + NADH + H+ (R02545, EC 1.1.1.93). Catalysed by tartrate dehydrogenase/decarboxylase / D-malate dehydrogenase: BAY61_25730.
* (R,R)-Tartaric acid <=> 2-Hydroxy-3-oxosuccinate. (R,R)-Tartaric acid + NAD+ <=> 2-Hydroxy-3-oxosuccinate + NADH + H+ (R06180, EC 1.1.1.93). Catalysed by tartrate dehydrogenase/decarboxylase / D-malate dehydrogenase: BAY61_25730.

## Other genes on the map
* BAY61_07245: haloacid dehalogenase

This pathway is Glyoxylate and dicarboxylate metabolism - Prauserella marina.
KEGG pathway pmad00630
Class: Metabolism > Carbohydrate metabolism

## Modules complete in this genome
* Glyoxylate cycle (M00012)
* Propanoyl-CoA metabolism, propanoyl-CoA => succinyl-CoA (M00741)
* Glycine cleavage system (M00621)
